Glyoxylate Metabolism in Clostridium aminophilum DSM 10710
Subsystem of EMBL GEMs Clostridium aminophilum DSM 10710, a genome-scale metabolic model of Clostridium aminophilum DSM 10710. It holds 3 reactions and 2 genes.
The model file names no subsystems; reactions are grouped by the subsystem or pathway that their identifiers have in BiGG, VMH, KEGG or MetaCyc, so a group may be only a fragment of its pathway.

- 2 Glyoxylate + H+ → 2-Hydroxy-3-oxopropanoate + CO2 in the cytosol. Glyoxalate carboligase (EC 4.1.1.47), no gene assigned.
- ATP + (R)-Glycerate → 3-Phospho-D-glycerate + ADP + H+ in the cytosol. Glycerate kinase (EC 2.7.1.31), encoded by WP_031473309.1.
- Glyoxylate + H+ + NADH → Glycolate + NAD+ in the cytosol. Glycolate dehydrogenase (NAD) (EC 1.1.1.79), encoded by WP_081843967.1.

Genes: WP_031473309.1, WP_081843967.1